Adenosylcobalamin biosynthesis in Paenimyroides ummariense

Class: Cofactor biosynthesis. Proteins placed by automatic annotation (unreviewed entries).

Sub-pathway: adenosylcobalamin from cob(II)yrinate a,c-diamide
Step 2 of 7: corrinoid adenosyltransferase (EC 2.5.1.17). Genes: SAMN05421741_12125 (A0A1I5EL12)
  2 cob(II)yrinate a,c diamide + reduced [electron-transfer flavoprotein] + 2 ATP = 2 adenosylcob(III)yrinate a,c-diamide + 2 triphosphate + oxidized [electron-transfer flavoprotein] + 3 H(+) [RHEA:11528]
  2 cob(II)alamin + reduced [electron-transfer flavoprotein] + 2 ATP = 2 adenosylcob(III)alamin + 2 triphosphate + oxidized [electron-transfer flavoprotein] + 3 H(+) [RHEA:28671]
